N-acetylmuramate degradation in Flavobacterium alkalisoli

Class: Amino-sugar metabolism. Proteins placed by automatic annotation (unreviewed entries).

Member: N-acetylmuramic acid 6-phosphate etherase (EC 4.2.1.126). Genes: murQ (FUA48_13150, A0A5B9FX02)
  N-acetyl-D-muramate 6-phosphate + H2O = N-acetyl-D-glucosamine 6-phosphate + (R)-lactate [RHEA:26410]
